Target: Ppib
Organism: Mus musculus (translated from human by orthology)
Evidence: text mining, prediction, high-throughput screens or automatic expansion of pathway diagrams; not curated as such by hand
Identifier: P24369
Protein name: Peptidyl-prolyl cis-trans isomerase B

Text-mined or predicted regulation:
1. Transcription factors without a cited paper, each regulates transcription of Ppib: Cebpa [JASPAR, PAZAR, DoRothEA confidence C]; Ctcf, Ets1, Fos, Foxp1, Tfap2c [PAZAR, DoRothEA confidence D]; E2f4 [ARACNe-GTEx, PAZAR, DoRothEA confidence D]; Rad21 [ENCODE-proximal]; Six5 [ReMap, DoRothEA confidence D]; Spi1 [ARACNe-GTEx, HOCOMOCO, PAZAR, DoRothEA confidence B]